Pathway: Efferocytosis - Bradyrhizobium yuanmingense CB1024
KEGG pathway byu04148
Organism: Bradyrhizobium yuanmingense CB1024 (Prokaryotes > Bacteria > Alphaproteobacteria > Hyphomicrobiales)
Projected from a reference pathway through KEGG orthologs, so not all of it need apply to this organism.
Only part of this genome's gene assignments is listed here.
Class: Cellular Processes > Transport and catabolism

[Genes]
N2605_11655: amino acid decarboxylase [K01581; EC 4.1.1.17]
